Organism: Granulicella arctica. Proteins placed by automatic annotation (unreviewed entries).

Member: apolipoprotein N-acyltransferase (EC 2.3.1.269). Genes: lnt (HDF17_003342, A0A7Y9PJG1)
  N-terminal S-1,2-diacyl-sn-glyceryl-L-cysteinyl-[lipoprotein] + a glycerophospholipid = N-acyl-S-1,2-diacyl-sn-glyceryl-L-cysteinyl-[lipoprotein] + a 2-acyl-sn-glycero-3-phospholipid + H(+) [RHEA:48228]

Pathway: lipoprotein biosynthesis (N-acyl transfer) (protein modification) in Granulicella arctica.
